Hormone signaling - Nipponia nippon (crested ibis)
KEGG pathway nni04081
Organism: Nipponia nippon (crested ibis) (Eukaryotes > Animals > Birds > other Neoaves)
Projected from a reference pathway through KEGG orthologs, so not all of it need apply to this organism.
Class: Environmental Information Processing > Signaling molecules and interaction

Interactions and regulation (reference wiring, genes placed by orthology):
  TRH activates TRHR/104019988 [TRHR].
  TRHR/104019988 [TRHR] activates GNAQ group (GNAQ, GNA11, GNA14, GNB1, GNB3, GNB4, GNB5, GNG2, GNG4, GNG5, GNG7, GNG10, GNG11, GNG12, GNG13, GNGT2).
  GNAQ group activates PLCB2/PLCB4/PLCB1.
  NPPA activates NPR1 and NPR3.
  NPR1 activates 3',5'-Cyclic GMP.
  3',5'-Cyclic GMP activates PRKG1/PRKG2.
  NPR3 activates GNAI2 group (GNAI2, GNAI1, GNAI3, GNAO1, GNB1, GNB3, GNB4, GNB5, GNG2, GNG4, GNG5, GNG7, GNG10, GNG11, GNG12, GNG13, GNGT2).
  GNAI2 group inhibits ADCY1 group (ADCY1, ADCY2, ADCY3, ADCY5, ADCY6, ADCY7, ADCY8, ADCY9).
  ADCY1 group activates 3',5'-Cyclic AMP.
  3',5'-Cyclic AMP activates PRKACB.
  Urodilatin activates NPR3 and NPR1.
  SST activates SSTR1 group (SSTR1, SSTR2, SSTR3, SSTR4, SSTR5).
  SSTR1 group activates GNAI2 group.
  GNRH1 activates 104017056 [GNRHR]/104017188 [GNRHR]/104021683 [GNRHR].
  104017056 [GNRHR]/104017188 [GNRHR]/104021683 [GNRHR] activates GNAQ group and GNAS group (GNAS, GNB1, GNB3, GNB4, GNB5, GNG2, GNG4, GNG5, GNG7, GNG10, GNG11, GNG12, GNG13, GNGT2).
  GNAS group activates ADCY1 group.
  CRH/UCN3 activates CRHR1/CRHR2.
  CRHR1/CRHR2 activates GNAQ group, GNAI2 group and GNAS group.
  GHRHR activates GNAS group.
  NPPC/104009435 [NPPC] activates 104019848 [NPR2] and NPR3.
  104019848 [NPR2] activates 3',5'-Cyclic GMP.
  L-Noradrenaline/L-Adrenaline activates ADRA1A/ADRA1B/ADRA1D, ADRA2A group (ADRA2A, ADRA2B, ADRA2C, 104019003 [ADRA2C]) and ADRB1/ADRB2/ADRB3.
  ADRB1/ADRB2/ADRB3 activates GNAS group and GNAI2 group.
  ADRA2A group activates GNAI2 group.
  ADRA1A/ADRA1B/ADRA1D activates GNAQ group.
  HCRT activates HCRTR2.
  HCRTR2 activates GNAQ group and GNAS group.
  PRLH activates PRLHR/104016056 [PRLHR]/104020543 [PRLHR].
  PRLHR/104016056 [PRLHR]/104020543 [PRLHR] activates GNAQ group and GNAI2 group.
  AGT activates AGTR1 and AGTR2.
  AGTR2 activates GNAI2 group.
  GNAI2 group activates NOS1.
  AGTR1 activates GNAQ group.
  Dopamine activates DRD1 group (DRD1, DRD5, 104013912 [DRD5], 104019540 [DRD5]), DRD2/DRD3/DRD4 and the complex of DRD1 + DRD2.
  DRD2/DRD3/DRD4 activates GNAI2 group.
  DRD1 group activates GNAS group.
  DRD1 activates GNAQ group.
  DRD1 binds DRD2.
  PMCH activates 104015184 [MCHR1]/104020712 [MCHR1].
  104015184 [MCHR1]/104020712 [MCHR1] activates GNAQ group and GNAI2 group.
  104018522 [OXT] activates OXTR.
  OXTR activates GNAQ group.
  AVPR1A/AVPR1B activates GNAS group.
  104013603 [AVPR2] activates GNAQ group.
  IGF1/IGF2 activates IGF1R.
  IGF1R activates IRS1/IRS2/IRS4.
  IRS1/IRS2/IRS4 activates PIK3CD group (PIK3CD, PIK3CA, PIK3CB, PIK3R3, PIK3R2).
  104010412 [INS] activates INSR.
  INSR activates IRS1/IRS2/IRS4.
  GCG/104019209 [GCG] activates GCGR/104023468 [GCGR].
  GCGR/104023468 [GCGR] activates GNAS group and GNAQ group.
  PENK/PDYN/PNOC activates OPRD1 group (OPRD1, OPRK1, OPRM1, OPRL1).
  OPRD1 group activates GNAQ group and GNAI2 group.
  TSHB/CGA activates TSHR.
  TSHR activates GNAS group and GNAQ group.
  104012273 [GH] activates GHR/104009742 [GHR].
  GHR/104009742 [GHR] activates JAK2.
  JAK2 activates 104009926 [STAT5B].
  beta-Endorphin activates OPRD1 group.
  IAPP activates CALCR/RAMP1/RAMP3.
  CALCR/RAMP1/RAMP3 activates GNAS group.
  GHRL activates GHSR/104012929 [GHSR].
  GHSR/104012929 [GHSR] activates GNAS group and GNAQ group.
  FSHB/CGA activates FSHR.
  FSHR activates GNAS group.
  3',5'-Cyclic AMP activates RAPGEF3/RAPGEF4.
  CGA activates LHCGR.
  LHCGR activates GNAS group and GNAQ group.
  alpha-Melanotropin/beta-Melanotropin/gamma-Melanotropin activates MC2R group (MC2R, MC3R, MC4R, MC5R).
  MC2R group activates GNAS group, GNAI2 group and GNAQ group.
  Corticotropin activates MC2R group.
  104011208 [GUCA2] activates GUCY2C.
  GUCY2C activates 3',5'-Cyclic GMP.
  CCK activates CCKAR.
  CCKAR activates GNAQ group and GNA12 group (GNA12, GNA13, GNB1, GNB3, GNB4, GNB5, GNG2, GNG4, GNG5, GNG7, GNG10, GNG11, GNG12, GNG13, GNGT2).
  GNA12 group activates RHOA.
  PRL activates PRLR.
  PRLR activates JAK2.
  JAK2 activates STAT3/104009926 [STAT5B].
  Triiodothyronine activates THRA/THRB.
  VIP activates VIPR1 group (VIPR1, VIPR2, 104012270 [VIPR1], 104021743 [VIPR1]).
  VIPR1 group activates GNAS group, GNAI2 group and GNAQ group.
  Glucagon-like peptide 1 activates GLP1R.
  GLP1R activates GNAS group and GNAQ group.
  CALCB activates CALCR.
  CALCR activates GNAS group, GNAI2 group and GNAQ group.
  Triiodothyronine activates ITGAV/ITGB3.
  ITGAV/ITGB3 activates PLCB2/PLCB4/PLCB1 and SRC.
  Thyroxine activates ITGAV/ITGB3.
  Calcitonin gene-related peptide 1/Calcitonin gene-related peptide 2 activates CALCR.
  Estradiol-17beta activates ESR1/ESR2 and GPER1.
  GPER1 activates GNAS group.
  ESR1/ESR2 activates SRC.
  SRC activates PIK3CD group.
  SMAD1/SMAD5/SMAD9 activates SMAD4/SNAPIN.
  PTH activates PTH1R/104012319 [PTH1R].
  PTH1R/104012319 [PTH1R] activates GNAQ group and GNAS group.
  PTHLH activates PTH1R/104012319 [PTH1R].
  ADIPOQ activates ADIPOR1/ADIPOR2.
  ADIPOR1/ADIPOR2 activates APPL1.
  APPL1 activates STK11.
  THPO activates MPL.
  MPL activates JAK2.
  LEPR activates JAK2.

Genes:
  TRH (104010818): thyrotropin releasing hormone [K05253]
  TRHR (104014855): thyrotropin-releasing hormone receptor [K04282]
  104019988: thyrotropin-releasing hormone receptor-like [K04282]
  GNAQ (104020875): LOW QUALITY PROTEIN: guanine nucleotide-binding protein G(q) subunit alpha [K04634]
  GNA11 (104016271): guanine nucleotide-binding protein subunit alpha-11 [K04635]
  GNA14 (104020876): guanine nucleotide-binding protein subunit alpha-14 [K04636]
  GNB1 (104008943): guanine nucleotide-binding protein G(I)/G(S)/G(T) subunit beta-1 [K04536]
  GNB3 (104022493): guanine nucleotide-binding protein G(I)/G(S)/G(T) subunit beta-3 isoform X1 [K07825]
  GNB4 (104019591): guanine nucleotide-binding protein subunit beta-4 isoform X1 [K04538]
  GNB5 (104017269): guanine nucleotide-binding protein subunit beta-5 [K04539]
  GNG2 (104019446): guanine nucleotide-binding protein G(I)/G(S)/G(O) subunit gamma-2 [K07826]
  GNG4 (104019870): guanine nucleotide-binding protein G(I)/G(S)/G(O) subunit gamma-4 [K04541]
  GNG5 (104015569): guanine nucleotide-binding protein G(I)/G(S)/G(O) subunit gamma-5 [K04542]
  GNG7 (104009735): guanine nucleotide-binding protein G(I)/G(S)/G(O) subunit gamma-7 [K04543]
  GNG10 (104019854): guanine nucleotide-binding protein G(I)/G(S)/G(O) subunit gamma-10 [K04545]
  GNG11 (104014042): guanine nucleotide-binding protein G(I)/G(S)/G(O) subunit gamma-11 [K04546]
  GNG12 (104009239): guanine nucleotide-binding protein G(I)/G(S)/G(O) subunit gamma-12 [K04347]
  GNG13 (104015135): guanine nucleotide-binding protein G(I)/G(S)/G(O) subunit gamma-13 [K04547]
  GNGT2 (104012238): guanine nucleotide-binding protein G(I)/G(S)/G(O) subunit gamma-T2 [K04549]
  PLCB2 (104020525): 1-phosphatidylinositol 4,5-bisphosphate phosphodiesterase beta-2 [K05858; EC 3.1.4.11]
  PLCB4 (104022433): 1-phosphatidylinositol 4,5-bisphosphate phosphodiesterase beta-4 isoform X1 [K05858; EC 3.1.4.11]
  PLCB1 (104022482): 1-phosphatidylinositol 4,5-bisphosphate phosphodiesterase beta-1 [K05858; EC 3.1.4.11]
  GHRHR (104021745): growth hormone-releasing hormone receptor [K04584]
  GNAS (104013042): guanine nucleotide-binding protein G(s) subunit alpha isoform X1 [K04632]
  ADCY1 (104015394): adenylate cyclase type 1 [K08041; EC 4.6.1.1]
  ADCY2 (104018888): adenylate cyclase type 2 [K08042; EC 4.6.1.1]
  ADCY3 (104014763): LOW QUALITY PROTEIN: adenylate cyclase type 3 [K08043; EC 4.6.1.1]
  ADCY5 (104018815): LOW QUALITY PROTEIN: adenylate cyclase type 5 [K08045; EC 4.6.1.1]
  ADCY6 (104019883): LOW QUALITY PROTEIN: adenylate cyclase type 6 [K08046; EC 4.6.1.1]
  ADCY7 (104011289): adenylate cyclase type 7 [K08047; EC 4.6.1.1]
  ADCY8 (104016868): adenylate cyclase type 8 [K08048; EC 4.6.1.1]
  ADCY9 (104023465): adenylate cyclase type 9 [K08049; EC 4.6.1.1]
  PRKACB (104015461): cAMP-dependent protein kinase catalytic subunit beta isoform X1 [K04345; EC 2.7.11.11]
  SST (104015728): somatostatin [K05237]
  SSTR1 (104020978): somatostatin receptor type 1 [K04217]
  SSTR2 (104014283): somatostatin receptor type 2 [K04218]
  SSTR3 (104021588): somatostatin receptor type 3 [K04219]
  SSTR4 (104022457): somatostatin receptor type 4 [K04220]
  SSTR5 (104015249): somatostatin receptor type 5 [K04221]
  GNAI2 (104008688): guanine nucleotide-binding protein G(i) subunit alpha-2 [K04630]
  GNAI1 (104010747): guanine nucleotide-binding protein G(i) subunit alpha-1 [K04630]
  GNAI3 (104014537): guanine nucleotide-binding protein G(k) subunit alpha [K04630]
  GNAO1 (104016470): guanine nucleotide-binding protein G(o) subunit alpha [K04534]
  GNRH1 (104019523): progonadoliberin-1 [K05252]
  104017056: gonadotropin-releasing hormone II receptor-like [K04280]
  104017188: gonadotropin-releasing hormone receptor-like [K04280]
  104021683: gonadotropin-releasing hormone II receptor-like [K04280]
  CRH (104018498): corticoliberin [K05256]
  UCN3 (104010485): urocortin-3 [K05257]
  CRHR1 (104012264): corticotropin-releasing factor receptor 1 [K04578]
  CRHR2 (104021748): corticotropin-releasing factor receptor 2 [K04579]
  PRLH (104012109): prolactin-releasing peptide [K05269]
  104016056: prolactin-releasing peptide receptor-like [K04314]
  104020543: prolactin-releasing peptide receptor-like [K04314]
  PRLHR (104022355): prolactin-releasing peptide receptor [K04314]
  HCRT (104009875): orexin [K05246]
  HCRTR2 (104020900): orexin receptor type 2 [K04239]
  PMCH (104013359): pro-MCH [K05229]
  104015184: LOW QUALITY PROTEIN: melanin-concentrating hormone receptor 1-like [K04320]
  104020712: melanin-concentrating hormone receptor 1-like [K04320]
  104018522: neurophysin 1-like [K05243]
  OXTR (104016952): oxytocin receptor [K04229]
  AVPR1A (104011528): vasopressin V1a receptor [K04226]
  AVPR1B (104013121): vasopressin V1b receptor [K04227]
  104013603: [Arg8]-vasotocin receptor-like [K04228]
  POMC (104014712): pro-opiomelanocortin [K05228]
  PENK (104019744): proenkephalin-A [K18832]
  PDYN (104020656): proenkephalin-A-like [K15840]
  PNOC (104014762): prepronociceptin [K25696]
  OPRD1 (104017824): delta-type opioid receptor [K04213]
  OPRK1 (104019761): kappa-type opioid receptor [K04214]
  OPRM1 (104008785): mu-type opioid receptor [K04215]
  OPRL1 (104020068): nociceptin receptor [K04216]
  TSHB (104010336): thyrotropin subunit beta [K05251]
  CGA (104021959): glycoprotein hormones alpha chain [K08522]
  TSHR (104023418): thyrotropin receptor isoform X1 [K04249]
  104012273: somatotropin [K05438]
  104009742: growth hormone receptor [K05080]
  GHR (104020641): growth hormone receptor [K05080]
  JAK2 (104021434): tyrosine-protein kinase JAK2 [K04447; EC 2.7.10.2]
  104009926: signal transducer and activator of transcription 5B [K11224]
  FSHB (104009427): follitropin subunit beta [K05250]
  FSHR (104018111): follicle-stimulating hormone receptor [K04247]
  RAPGEF3 (104011982): LOW QUALITY PROTEIN: rap guanine nucleotide exchange factor 3 [K08014]
  RAPGEF4 (104010004): rap guanine nucleotide exchange factor 4 isoform X1 [K04351]
  LHCGR (104018120): lutropin-choriogonadotropic hormone receptor [K04248]
  MC2R (104017650): LOW QUALITY PROTEIN: adrenocorticotropic hormone receptor [K04200]
  MC3R (104013057): melanocortin receptor 3 [K04201]
  MC4R (104021862): melanocortin receptor 4 [K04202]
  MC5R (104017651): melanocortin receptor 5 [K04203]
  PRL (104021796): prolactin [K05439]
  PRLR (104014001): prolactin receptor isoform X1 [K05081]
  STAT3 (104009927): signal transducer and activator of transcription 3 [K04692]
  SLC16A2 (104023516): monocarboxylate transporter 8 [K08231]
  SLC16A10 (104011161): monocarboxylate transporter 10 [K08187]
  SLCO1C1 (104017956): solute carrier organic anion transporter family member 1C1 [K08747]
  104017958: solute carrier organic anion transporter family member 1C1-like [K08747]
  THRA (104012331): thyroid hormone receptor alpha [K05547]
  THRB (104013893): thyroid hormone receptor beta isoform X1 [K08362]
  DIO1 (104009277): LOW QUALITY PROTEIN: type I iodothyronine deiodinase [K01562; EC 1.21.99.4]
  DIO2 (104023416): LOW QUALITY PROTEIN: type II iodothyronine deiodinase [K17904; EC 1.21.99.4]
  ITGAV (104015304): integrin alpha-V [K06487]
  ITGB3 (104009899): integrin beta-3 [K06493]
  SRC (104009559): proto-oncogene tyrosine-protein kinase Src [K05704; EC 2.7.10.2]
  CALCB (104010708): calcitonin gene-related peptide 2 isoform X1 [K12332]
  CALCR (104014018): calcitonin receptor [K04576]
  PTH (104009440): parathyroid hormone [K05261]
  PTHLH (104012513): parathyroid hormone-related protein [K22608]
  104012319: parathyroid hormone/parathyroid hormone-related peptide receptor-like [K04585]
  PTH1R (104021722): parathyroid hormone/parathyroid hormone-related peptide receptor [K04585]
  NPPA (104009003): natriuretic peptides [K12334]
  NPPC (104009004): C-type natriuretic peptide [K12336]
  104009435: C-type natriuretic peptide 2-like [K12336]
  NPR1 (104018278): atrial natriuretic peptide receptor 1 [K12323; EC 4.6.1.2]
  104019848: atrial natriuretic peptide receptor 1-like [K12324; EC 4.6.1.2]
  NPR3 (104012341): atrial natriuretic peptide receptor 3 [K12325]
  PRKG1 (104013515): cGMP-dependent protein kinase 1 [K07376; EC 2.7.11.12]
  PRKG2 (104021251): cGMP-dependent protein kinase 2 isoform X1 [K19477; EC 2.7.11.12]
  ADRA1A (104019516): alpha-1A adrenergic receptor [K04135]
  ADRA1B (104016581): alpha-1B adrenergic receptor [K04136]
  ADRA1D (104018527): alpha-1D adrenergic receptor [K04137]
  ADRA2A (104022330): alpha-2A adrenergic receptor [K04138]
  ADRA2B (104022621): alpha-2B adrenergic receptor [K04139]
  ADRA2C (104018051): alpha-2C adrenergic receptor [K04140]
  104019003: alpha-2C adrenergic receptor-like [K04140]
  ADRB1 (104022377): beta-1 adrenergic receptor [K04141]
  ADRB2 (104019019): beta-2 adrenergic receptor [K04142]
  ADRB3 (104016059): beta-3 adrenergic receptor [K04143]
  DRD1 (104018958): D(1A) dopamine receptor [K04144]
  DRD2 (104019040): D(2) dopamine receptor isoform X1 [K04145]
  DRD3 (104014076): D(3) dopamine receptor [K04146]
  DRD4 (104020528): D(4) dopamine receptor [K04147]
  104013912: D(1)-like dopamine receptor [K05840]
  DRD5 (104018076): D(1B) dopamine receptor [K05840]
  104019540: D(1) dopamine receptor-like [K05840]
  AGT (104017811): angiotensinogen [K09821]
  AGTR1 (104015689): type-1 angiotensin II receptor [K04166]
  AGTR2 (104012966): type-2 angiotensin II receptor [K04167]
  NOS1 (104010553): nitric oxide synthase, brain [K13240; EC 1.14.13.39]
  SLC40A1 (104014468): solute carrier family 40 member 1 [K14685]
  HEPH (104012832): hephaestin isoform X1 [K14735; EC 1.16.3.1]
  HEPHL1 (104017344): hephaestin-like protein 1 [K14735; EC 1.16.3.1]
  IGF1 (104013358): insulin-like growth factor I [K05459]
  IGF2 (104010403): insulin-like growth factor II [K13769]
  IGF1R (104017228): insulin-like growth factor 1 receptor [K05087; EC 2.7.10.1]
  IRS1 (104016496): insulin receptor substrate 1 [K16172]
  IRS2 (104012562): insulin receptor substrate 2 [K07187]
  IRS4 (104023330): insulin receptor substrate 4 [K07187]
  PIK3CD (104008980): LOW QUALITY PROTEIN: phosphatidylinositol 4,5-bisphosphate 3-kinase catalytic subunit delta isoform [K00922; EC 2.7.1.153]
  PIK3CA (104019595): phosphatidylinositol 4,5-bisphosphate 3-kinase catalytic subunit alpha isoform [K00922; EC 2.7.1.153]
  PIK3CB (104023668): phosphatidylinositol 4,5-bisphosphate 3-kinase catalytic subunit beta isoform [K00922; EC 2.7.1.153]
  PIK3R3 (104015409): phosphatidylinositol 3-kinase regulatory subunit gamma [K02649]
  PIK3R2 (104018715): phosphatidylinositol 3-kinase regulatory subunit beta isoform X1 [K02649]
  104010412: insulin [K04526]
  INSR (104018719): insulin receptor [K04527; EC 2.7.10.1]
  GCG (104009960): glucagon [K05259]
  104019209: glucagon-2-like [K05259]
  GCGR (104018612): glucagon receptor [K04583]
  104023468: glucagon receptor-like [K04583]
  IAPP (104017960): islet amyloid polypeptide [K08039]
  RAMP1 (104010175): receptor activity-modifying protein 1 [K08447]
  RAMP3 (104015386): receptor activity-modifying protein 3 [K08449]
  GHRL (104016956): appetite-regulating hormone [K05254]
  104012929: growth hormone secretagogue receptor type 1-like [K04284]
  GHSR (104022059): growth hormone secretagogue receptor type 1 isoform X1 [K04284]
  104009911: gastrin/cholecystokinin-like peptide [K13768]
  GNA12 (104015218): LOW QUALITY PROTEIN: guanine nucleotide-binding protein subunit alpha-12 [K04346]
  GNA13 (104014357): guanine nucleotide-binding protein subunit alpha-13 [K04639]
  RHOA (104008684): transforming protein RhoA [K04513]
  CCK (104012110): cholecystokinin [K05226]
  CCKAR (104021067): cholecystokinin receptor type [K04194]
  104011208: guanylin-like [K25556]
  GUCY2C (104021662): heat-stable enterotoxin receptor [K12320; EC 4.6.1.2]
  GIP (104012297): gastric inhibitory polypeptide [K05258]
  GLP1R (104021505): glucagon-like peptide 1 receptor isoform X1 [K04581]
  VIP (104008865): VIP peptides [K05264]
  104012270: vasoactive intestinal polypeptide receptor 1-like [K04589]
  VIPR1 (104021742): vasoactive intestinal polypeptide receptor 1 [K04589]
  104021743: vasoactive intestinal polypeptide receptor 1-like [K04589]
  VIPR2 (104022285): vasoactive intestinal polypeptide receptor 2 [K04590]
  MLNR (104010952): LOW QUALITY PROTEIN: motilin receptor [K05266]
  AMH (104009647): muellerian-inhibiting factor [K04665]
  ACVR1 (104012353): activin receptor type-1 [K04675; EC 2.7.11.30]
  BMPR1A (104013448): bone morphogenetic protein receptor type-1A [K04673; EC 2.7.11.30]
  BMPR1B (104021195): bone morphogenetic protein receptor type-1B [K13578; EC 2.7.11.30]
  SMAD1 (104015961): mothers against decapentaplegic homolog 1 [K04676]
  SMAD5 (104012492): mothers against decapentaplegic homolog 5 isoform X1 [K16790]
  SMAD9 (104010868): mothers against decapentaplegic homolog 9 isoform X1 [K16791]
  SMAD4 (104010840): mothers against decapentaplegic homolog 4 [K04501]
  SNAPIN (104018277): SNARE-associated protein Snapin [K04501]
  ESR1 (104013764): estrogen receptor [K08550]
  ESR2 (104010134): estrogen receptor beta [K08551]
  GPER1 (104015076): G-protein coupled estrogen receptor 1 [K04246]
  ADIPOQ (104008597): adiponectin [K07296]
  ADIPOR1 (104014912): adiponectin receptor protein 1 [K07297]
  ADIPOR2 (104020212): adiponectin receptor protein 2 [K07297]
  APPL1 (104022664): DCC-interacting protein 13-alpha [K08733]
  STK11 (104016253): serine/threonine-protein kinase STK11 [K07298; EC 2.7.11.1]
  LEPR (104009244): leptin receptor [K05062]
  THPO (104015698): thrombopoietin [K06854]
  MPL (104015561): LOW QUALITY PROTEIN: thrombopoietin receptor [K05082]
